One subsystem of AGORA2 Eggerthella lenta CC86D54, a genome-scale metabolic model of Eggerthella lenta CC86D54, version 2.01: 9 reactions and 22 genes.

1. 4-amino-5-hydroxymethyl-2-methylpyrimidine synthetase
   5-amino-1-(5-phospho-D-ribosyl)imidazole + H2O → 4-Amino-5-hydroxymethyl-2-methylpyrimidine + glycolaldehyde + 0.5 O2 + phosphate  (cytosol)
   Genes: Eggerthella_lenta_CC86D54.CDS.8_CDS or Eggerthella_lenta_CC86D54.CDS.8

2. hydroxymethylpyrimidine kinase (ATP), EC 2.7.1.49
   4-Amino-5-hydroxymethyl-2-methylpyrimidine + ATP → 4-Amino-2-methyl-5-phosphomethylpyrimidine + ADP + H+  (cytosol)
   Genes: Eggerthella_lenta_CC86D54.CDS.5 or Eggerthella_lenta_CC86D54.CDS.5_CDS

3. phosphomethylpyrimidine kinase, EC 2.7.4.7
   4-Amino-2-methyl-5-phosphomethylpyrimidine + ATP → 2-Methyl-4-amino-5-hydroxymethylpyrimidine diphosphate + ADP  (cytosol)
   Genes: Eggerthella_lenta_CC86D54.CDS.5_CDS or Eggerthella_lenta_CC86D54.CDS.5

4. thiamine-phosphate diphosphorylase, EC 2.5.1.3
   2-Methyl-4-amino-5-hydroxymethylpyrimidine diphosphate + 4-Methyl-5-(2-phosphoethyl)-thiazole + H+ → Diphosphate + Thiamin monophosphate  (cytosol)
   Genes: Eggerthella_lenta_CC86D54.CDS.6 or Eggerthella_lenta_CC86D54.CDS.6_CDS

5. 4-amino-2-methyl-5-phosphomethylpyrimidine synthetase
   5-amino-1-(5-phospho-D-ribosyl)imidazole + H2O + NAD+ → 4-Amino-2-methyl-5-phosphomethylpyrimidine + 2 Formate + 3 H+ + NADH  (cytosol)

6. thiazole phosphate synthesis
   ATP + L-cysteine + 1-deoxy-D-xylulose 5-phosphate + L-tyrosine → 4-Hydroxy-benzyl alcohol + 4-Methyl-5-(2-phosphoethyl)-thiazole + L-alanine + AMP + CO2 + H2O + H+ + Diphosphate  (cytosol)
   Genes: (Eggerthella_lenta_CC86D54.CDS.1209_CDS or Eggerthella_lenta_CC86D54.CDS.1209) and unknown gene and (Eggerthella_lenta_CC86D54.CDS.1211 or Eggerthella_lenta_CC86D54.CDS.1211_CDS) and (Eggerthella_lenta_CC86D54.CDS.1147 or Eggerthella_lenta_CC86D54.CDS.564 or Eggerthella_lenta_CC86D54.CDS.564_CDS or Eggerthella_lenta_CC86D54.CDS.1147_CDS) and unknown gene and (Eggerthella_lenta_CC86D54.CDS.1210_CDS or Eggerthella_lenta_CC86D54.CDS.1210)

7. Thiamin Pyrophosphokinase (Ec 2.7.6.2)
   ATP + Thiamin → AMP + H+ + Thiamine diphosphate  (cytosol)
   Genes: Eggerthella_lenta_CC86D54.CDS.9_CDS or Eggerthella_lenta_CC86D54.CDS.9

8. thiaminase, EC 3.5.99.2
   H2O + Thiamin → 4-Amino-5-hydroxymethyl-2-methylpyrimidine + 4-Methyl-5-(2-hydroxyethyl)-thiazole + H+  (cytosol)
   Genes: Eggerthella_lenta_CC86D54.CDS.102 or Eggerthella_lenta_CC86D54.CDS.102_CDS

9. hydroxyethylthiazole kinase, EC 2.7.1.50
   4-Methyl-5-(2-hydroxyethyl)-thiazole + ATP → 4-Methyl-5-(2-phosphoethyl)-thiazole + ADP + H+  (cytosol)
   Genes: Eggerthella_lenta_CC86D54.CDS.7_CDS or Eggerthella_lenta_CC86D54.CDS.7

Subsystem: Thiamine metabolism